Organism: Desemzia incerta. Proteins placed by automatic annotation (unreviewed entries).

Other members. Genes: lspA (SAMN04488506_0983, A0A1I5WMY7)

Pathway: lipoprotein biosynthesis (signal peptide cleavage) (protein modification) in Desemzia incerta.
